# Carbapenem biosynthesis - Polymorphobacter sp. PAMC 29334
KEGG pathway poq00332
Organism: Polymorphobacter sp. PAMC 29334 (Prokaryotes > Bacteria > Alphaproteobacteria > Polymorphobacter)
Projected from a reference pathway through KEGG orthologs, so not all of it need apply to this organism.
Only part of this genome's gene assignments is listed here.
Class: Metabolism > Biosynthesis of other secondary metabolites

Reactions:
- L-Glutamate => L-Glutamyl 5-phosphate. ATP + L-Glutamate <=> ADP + L-Glutamyl 5-phosphate (R00239, EC 2.7.2.11). Catalysed by glutamate 5-kinase: proB (KZX46_04500).
